A KEGG organism pathway
Organism: Actinospongiicola halichondriae (Prokaryotes > Bacteria > Actinomycetota > Actinospongiicola)
Derived from the reference map by orthology, which does not show that the pathway is active here.
Only part of this genome's gene assignments is listed here.

Reaction sequence 1 (genes listed for only part of it)
1) 3-Phospho-D-glycerate => 3-Phosphonooxypyruvate. Reaction R01513.
2) 3-Phosphonooxypyruvate => O-Phospho-L-serine. O-Phospho-L-serine + 2-Oxoglutarate <=> 3-Phosphonooxypyruvate + L-Glutamate (R04173, EC 2.6.1.52). Catalysed by phosphoserine aminotransferase: serC (AB8619_12970).
3) O-Phospho-L-serine => L-Serine. O-Phospho-L-serine + H2O <=> L-Serine + Orthophosphate (R00582, EC 3.1.3.3). Catalysed by phosphoserine / homoserine phosphotransferase: thrH (AB8619_18830).

Further reactions
Glycine => L-Serine. 5,10-Methylenetetrahydrofolate + Glycine + H2O <=> Tetrahydrofolate + L-Serine (R00945, EC 2.1.2.1). Catalysed by glycine hydroxymethyltransferase: glyA (AB8619_13835).
2-Phospho-D-glycerate <=> Phosphoenolpyruvate. 2-Phospho-D-glycerate <=> Phosphoenolpyruvate + H2O (R00658, EC 4.2.1.11). Catalysed by enolase 1/2/3: eno (AB8619_13550).
Acetate <=> Acetyl-CoA. ATP + Acetate + CoA <=> AMP + Diphosphate + Acetyl-CoA (R00235, EC 6.2.1.1). Catalysed by acetyl-CoA synthetase: acs (AB8619_16335).
5-Amino-6-(1-D-ribitylamino)uracil => 5-Amino-5-(4-hydroxybenzyl)-6-(D-ribitylimino)-5,6-dihydrouracil. 5-Amino-6-(1-D-ribitylamino)uracil + L-Tyrosine + S-Adenosyl-L-methionine <=> 5-Amino-5-(4-hydroxybenzyl)-6-(D-ribitylimino)-5,6-dihydrouracil + Iminoglycine + L-Methionine + 5'-Deoxyadenosine (R12161, EC 2.5.1.147). Catalysed by FO synthase: cofH (AB8619_08145).
5-Amino-5-(4-hydroxybenzyl)-6-(D-ribitylimino)-5,6-dihydrouracil => 7,8-Didemethyl-8-hydroxy-5-deazariboflavin. 5-Amino-5-(4-hydroxybenzyl)-6-(D-ribitylimino)-5,6-dihydrouracil + S-Adenosyl-L-methionine <=> 7,8-Didemethyl-8-hydroxy-5-deazariboflavin + Ammonia + L-Methionine + 5'-Deoxyadenosine (R12162, EC 4.3.1.32). Catalysed by FO synthase: cofH.
(2S)-Lactyl-2-diphospho-5'-guanosine + 7,8-Didemethyl-8-hydroxy-5-deazariboflavin => Coenzyme F420-0. 7,8-Didemethyl-8-hydroxy-5-deazariboflavin + (2S)-Lactyl-2-diphospho-5'-guanosine <=> Coenzyme F420-0 + GMP (R09398, EC 2.7.8.28). Catalysed by LPPG:FO 2-phospho-L-lactate transferase: cofD (AB8619_12495).
Coenzyme F420-0 => Coenzyme F420-1. Coenzyme F420-0 + GTP + L-Glutamate <=> Coenzyme F420-1 + GDP + Orthophosphate (R09399, EC 6.3.2.31). Catalysed by dehydro coenzyme F420 reductase / coenzyme F420-0:L-glutamate ligase / coenzyme F420-1:gamma-L-glutamate ligase: cofE (AB8619_12500).
Coenzyme F420-1 => Coenzyme F420. Coenzyme F420-1 + GTP + L-Glutamate <=> Coenzyme F420 + GDP + Orthophosphate (R09400, EC 6.3.2.34). Catalysed by dehydro coenzyme F420 reductase / coenzyme F420-0:L-glutamate ligase / coenzyme F420-1:gamma-L-glutamate ligase: cofE.
Glycerone phosphate <=> D-Fructose 1,6-bisphosphate. D-Fructose 1,6-bisphosphate <=> Glycerone phosphate + D-Glyceraldehyde 3-phosphate (R01068, EC 4.1.2.13). Catalysed by fructose-bisphosphate aldolase, class I: AB8619_09045.
D-Fructose 1,6-bisphosphate => D-Fructose 6-phosphate. D-Fructose 1,6-bisphosphate + H2O <=> D-Fructose 6-phosphate + Orthophosphate (R00762, EC 3.1.3.11). Catalysed by fructose-1,6-bisphosphatase II: glpX (AB8619_13755).
L-Serine => 5,10-Methylenetetrahydromethanopterin. L-Serine + 5,6,7,8-Tetrahydromethanopterin <=> 5,10-Methylenetetrahydromethanopterin + Glycine + H2O (R09099, EC 2.1.2.1). Catalysed by glycine hydroxymethyltransferase: glyA.
Enolpyruvoyl-2-diphospho-5'-guanosine + 7,8-Didemethyl-8-hydroxy-5-deazariboflavin => Dehydro coenzyme F420-0. Enolpyruvoyl-2-diphospho-5'-guanosine + 7,8-Didemethyl-8-hydroxy-5-deazariboflavin <=> GMP + Dehydro coenzyme F420-0 (R12648, EC 2.7.8.28). Catalysed by LPPG:FO 2-phospho-L-lactate transferase: cofD.
Dehydro coenzyme F420-0 => Coenzyme F420-0. Coenzyme F420-0 + FMN <=> Dehydro coenzyme F420-0 + Reduced FMN (R12720, EC 1.3.8.17). Catalysed by dehydro coenzyme F420 reductase / coenzyme F420-0:L-glutamate ligase / coenzyme F420-1:gamma-L-glutamate ligase: cofE.
S-(Hydroxymethyl)glutathione => S-Formylglutathione. S-(Hydroxymethyl)glutathione + NAD+ <=> S-Formylglutathione + NADH + H+ (R06983, EC 1.1.1.284). Catalysed by S-(hydroxymethyl)glutathione dehydrogenase / alcohol dehydrogenase: AB8619_08570.

The pathway described above: Methane metabolism - Actinospongiicola halichondriae
KEGG pathway ahai00680
Class: Metabolism > Energy metabolism

Methane is metabolized principally by methanotrophs and methanogens in the global carbon cycle. Methanotrophs consume methane as the only source of carbon, while methanogens produce methane as a metabolic byproduct. Methylotrophs, which are microorganisms that can obtain energy for growth by oxidizing one-carbon compounds, such as methanol and methane, are situated between methanotrophs and methanogens. Methanogens can obtain energy for growth by converting a limited number of substrates to methane under anaerobic conditions. Three types of methanogenic pathways are known: CO2 to methane, methanol to methane, and acetate to methane. Methanogens use 2-mercaptoethanesulfonate (CoM; coenzyme M) as the terminal methyl carrier in methanogenesis and have four enzymes for CoM biosynthesis. Coenzyme B-Coenzyme M heterodisulfide reductase (Hdr), requiring for the final reaction steps of methanogenic pathway, is divided into two types: cytoplasmic HdrABC in most methanogens and membrane-bound HdrED in Methanosarcina species. In methanotrophs and methyltrophs methane is oxidized to form formaldehyde, which is at the diverging point for further oxidation to CO2 for energy source and assimilation for biosynthesis. There are three pathways that convert formaldehyde to C2 or C3 compounds: serine pathway, ribulose monophosphate pathway, and xylulose monophosphate pathway. The first two pathways are found in prokaryotes and the third is found in yeast. As a special case of methylotrophs, various amines can be used as carbon sources in trimethylamine metabolism.
